DNA replication in Bifidobacterium margollesii

Class: Genetic information processing. Proteins placed by automatic annotation (unreviewed entries).

Member: ribonucleoside-diphosphate reductase (EC 1.17.4.1). Genes: Uis1B_0133 (A0A2N5JCU4), Uis1B_0131 (A0A2N5JCW7)
  a 2'-deoxyribonucleoside 5'-diphosphate + [thioredoxin]-disulfide + H2O = a ribonucleoside 5'-diphosphate + [thioredoxin]-dithiol [RHEA:23252]
